Organism: Musa acuminata
Source: MapMan bin assignment (PLAZA 5.0)

Genes assigned to this bin (2):
- Ma08_g30820
- Ma11_g10350

MapMan bin: Protein modification > phosphorylation > protein tyrosine phosphatase (PTP) superfamily > PTP phosphatase (SSU72)
Identifier: 18.4.24.3
Parent bin: Protein modification > phosphorylation > protein tyrosine phosphatase (PTP) superfamily
